One subsystem of EMBL GEMs Mycobacterium chubuense NBB4, a genome-scale metabolic model of Mycobacterium chubuense NBB4: 8 reactions and 10 genes.
The model file names no subsystems; reactions are grouped by the subsystem or pathway that their identifiers have in BiGG, VMH, KEGG or MetaCyc, so a group may be only a fragment of its pathway.

1. Benzyl alcohol dehydrogenase, EC 1.1.1.90
   Nicotinamide adenine dinucleotide + Benzyl alcohol ⇌ H+ + Nicotinamide adenine dinucleotide - reduced + Benzaldehyde  (cytosol)
   Genes: WP_014813430.1 or WP_014818255.1

2. Benzaldehyde dehydrogenase, EC 1.2.1.29
   H2O + Nicotinamide adenine dinucleotide + Benzaldehyde → 2 H+ + Nicotinamide adenine dinucleotide - reduced + Benzoate  (cytosol)

3. Benzylsuccinyl-CoA dehydrogenase
   Flavin adenine dinucleotide reduced + E-Phenylitaconyl-CoA → Flavin adenine dinucleotide oxidized + Benzylsuccinyl-CoA  (cytosol)
   Genes: WP_014816847.1

4. Benzylsuccinate CoA-transferase, EC 2.8.3.15
   Succinyl-CoA + Benzylsuccinate ⇌ Succinate + Benzylsuccinyl-CoA  (cytosol)
   Genes: WP_014816050.1 and WP_014816880.1

5. Benzylsuccinate synthase, EC 4.1.99.11
   Fumarate + Toluene ⇌ Benzylsuccinate  (cytosol)

6. Phenylitaconyl-CoA hydratase, EC 4.2.1.-
   H2O + E-Phenylitaconyl-CoA ⇌ (Hydroxymethylphenyl)succinyl-CoA  (cytosol)
   Genes: WP_014805708.1

7. 2-[hydroxy(phenyl)methyl]-succinyl-CoA dehydrogenase
   Nicotinamide adenine dinucleotide + (Hydroxymethylphenyl)succinyl-CoA ⇌ H+ + Nicotinamide adenine dinucleotide - reduced + O-Succinylbenzoyl-CoA  (cytosol)
   Genes: WP_014805416.1 and WP_014815622.1

8. Benzoylsuccinyl-CoA thiolase
   Coenzyme A + 4 H+ + O-Succinylbenzoyl-CoA ⇌ Succinyl-CoA + Benzoyl-CoA  (cytosol)
   Genes: WP_014815824.1 and WP_014817298.1

Genes: WP_014815824.1, WP_014817298.1, WP_014813430.1, WP_014818255.1, WP_014816847.1, WP_014816050.1, WP_014816880.1, WP_014805416.1, WP_014815622.1, WP_014805708.1

Subsystem: Aromatic Compound degradation